Organism: Spiroplasma eriocheiris. Proteins placed by automatic annotation (unreviewed entries).

Member: glucuronate isomerase (EC 5.3.1.12). Genes: uxaC (SERIO_v1c02500, A0A0H3XKC3)
  D-glucuronate = D-fructuronate [RHEA:13049]
  aldehydo-D-galacturonate = keto-D-tagaturonate [RHEA:27702]
Member: mannonate dehydratase (EC 4.2.1.8). Genes: uxuA (SERIO_v1c02520, A0A0H3XJ52)
  D-mannonate = 2-dehydro-3-deoxy-D-gluconate + H2O [RHEA:20097]

Pathway: pentose and glucuronate interconversion (carbohydrate metabolism) in Spiroplasma eriocheiris.
